MapMan bin: DNA damage response > photoreactivation
Species: Amborella trichopoda
Database: MapMan bin assignment (PLAZA 5.0)
Identifier: 14.9
Parent bin: DNA damage response
Child terms with annotated genes: DNA damage response > photoreactivation > 6-4-type photolyase (UVR3) (1); DNA damage response > photoreactivation > class II photolyase (PHR1) (1)

DNA damage response > photoreactivation > 6-4-type photolyase (UVR3) (1):
- ATR0815G018

DNA damage response > photoreactivation > class II photolyase (PHR1) (1):
- ATR0810G103
